Organism: Amborella trichopoda
Source: AmborellaCyc enzyme list, placed on PMN pathways by enzyme name (computationally predicted pathway/genome database)

Reactions in order:
1. coenzyme A + a [pyruvate dehydrogenase E2 protein] N6-S-acetyldihydrolipoyl-L-lysine => acetyl-CoA + a [pyruvate dehydrogenase E2 protein] N6-dihydrolipoyl-L-lysine (EC 2.3.1.12)
   enzyme: lipoate acetyltransferase, encoded by V1.0_SCAFFOLD00040.296, V1.0_SCAFFOLD00180.31, V1.0_SCAFFOLD00170.18, V1.0_SCAFFOLD00002.65
   follows step 3
2. a [pyruvate dehydrogenase E2 protein] N6-dihydrolipoyl-L-lysine + NAD+ => a [pyruvate dehydrogenase E2 protein] N6-lipoyl-L-lysine + NADH + H+ (EC 1.8.1.4)
   enzyme: dihydrolipoamide dehydrogenase, encoded by V1.0_SCAFFOLD00014.114, V1.0_SCAFFOLD00064.49, V1.0_SCAFFOLD00005.124, V1.0_SCAFFOLD00003.16
3. pyruvate + a [pyruvate dehydrogenase E2 protein] N6-lipoyl-L-lysine + H+ => a [pyruvate dehydrogenase E2 protein] N6-S-acetyldihydrolipoyl-L-lysine + CO2 (EC 1.2.4.1)
   enzyme: pyruvate:[dihydrolipoyllysine-residue acetyltransferase]-lipoyllysine 2-oxidoreductase, encoded by V1.0_SCAFFOLD00092.156, V1.0_SCAFFOLD00016.152, V1.0_SCAFFOLD00100.30, V1.0_SCAFFOLD00090.92, V1.0_SCAFFOLD00066.265

Genes (13): V1.0_SCAFFOLD00040.296, V1.0_SCAFFOLD00180.31, V1.0_SCAFFOLD00170.18, V1.0_SCAFFOLD00002.65, V1.0_SCAFFOLD00014.114, V1.0_SCAFFOLD00064.49, V1.0_SCAFFOLD00005.124, V1.0_SCAFFOLD00003.16, V1.0_SCAFFOLD00092.156, V1.0_SCAFFOLD00016.152, V1.0_SCAFFOLD00100.30, V1.0_SCAFFOLD00090.92, V1.0_SCAFFOLD00066.265

The pathway described above is: pyruvate decarboxylation to acetyl CoA

Identifier: PYRUVDEHYD-PWY
Synonyms: pyruvate dehydrogenase complex; acetyl-CoA biosynthesis I (pyruvate dehydrogenase complex); pyruvic acid decarboxylation to acetyl CoA; pyruvate dehydrogenase system
Pathway class: Acetyl-CoA Biosynthesis; Carboxylic Acid Degradation
Part of: superpathway of acetyl-CoA biosynthesis; superpathway of cytosolic glycolysis (plants), pyruvate dehydrogenase and TCA cycle
Linked pathways: pyruvate -> Glycolysis; acetyl-CoA -> TCA cycle
Evidence in the reference record: experimental

Summary (from the reference record of this pathway):
General Information: 2-Oxo acid dehydrogenase complexes convert 2-oxo acids to the corresponding acyl-CoA derivatives in an irreversible reaction. Five members of this family are known at present, including the pyruvate dehydrogenase complex, the 2-oxoglutarate dehydrogenase complex, the branched-chain α-keto acid dehydrogenase complex, the glycine dehydrogenase complex, and the acetoin dehydrogenase complex. The 2-oxo acid dehydrogenase complexes share a common structure. They consist of three main components, namely a 2-oxo acid dehydrogenase (E1), a dihydrolipoamide acyltransferase (E2), and dihydrolipoamide dehydrogenase (E3). Plants have two forms of pyruvate dehydrogenase complex, one in the plastid and the other in the mitochondrion. The two complexes have distinct physiological roles. The plastid pyruvate dehydrogenase complex provides the main acetyl-CoA source for de novo fatty acid biosynthesis (fatty acid biosynthesis initiation I). The mitochondrial complex provides acetyl-CoA for the TCA cycle II (plants and fungi) cycle and NADH for oxidative phosphorylation. Both complexes are feedback inhibited by acetyl-CoA and NADH. However the two complexes differ in other aspects of enzyme characteristics. The mitochondrial complex but not the plastid one is regulated by phosphorylation. The plastid complex requires higher Mg2+ concentration and more alkaline pH for maximal enzyme activity [PMID 12631264].
